L-threonine degradation via oxydo-reductase pathway in Nannocystis exedens

Class: Amino-acid degradation. Proteins placed by automatic annotation (unreviewed entries).

Sub-pathway: glycine from L-threonine
Step 2 of 2: glycine C-acetyltransferase (EC 2.3.1.29). Genes: kbl (SAMN02745121_04439, A0A1I2AXG3)
  glycine + acetyl-CoA = (2S)-2-amino-3-oxobutanoate + CoA [RHEA:20736]
